Inositol phosphate metabolism - Luteitalea sp. TBR-22
KEGG pathway lub00562
Organism: Luteitalea sp. TBR-22 (Prokaryotes > Bacteria > Acidobacteriota > Luteitalea)
Derived from the reference map by orthology, which does not show that the pathway is active here.
Class: Metabolism > Carbohydrate metabolism

Reactions:
1D-myo-Inositol 3-phosphate => myo-Inositol. 1D-myo-Inositol 3-phosphate + H2O <=> myo-Inositol + Orthophosphate (R01187, EC 3.1.3.25). Catalysed by myo-inositol-1(or 4)-monophosphatase: hisN (TBR22_A24910).
Inositol 1-phosphate => myo-Inositol. Inositol 1-phosphate + H2O <=> myo-Inositol + Orthophosphate (R01185, EC 3.1.3.25). Catalysed by myo-inositol-1(or 4)-monophosphatase: hisN.
Glycerone phosphate => D-Glyceraldehyde 3-phosphate. D-Glyceraldehyde 3-phosphate <=> Glycerone phosphate (R01015, EC 5.3.1.1). Catalysed by triosephosphate isomerase (TIM): tpi (TBR22_A39950).
myo-Inositol => D-Glucuronate. myo-Inositol + Oxygen <=> D-Glucuronate + H2O (R01184, EC 1.13.99.1). Catalysed by inositol oxygenase: TBR22_A08660.
myo-Inositol 4-phosphate => myo-Inositol. myo-Inositol 4-phosphate + H2O <=> myo-Inositol + Orthophosphate (R01186, EC 3.1.3.25). Catalysed by myo-inositol-1(or 4)-monophosphatase: hisN.
D-Glucose 6-phosphate <=> 1D-myo-Inositol 3-phosphate (R07324, EC 5.5.1.4). Catalysed by myo-inositol-1-phosphate synthase: TBR22_A32650.
